Pathway: Fructose and mannose metabolism - Candidatus Electrothrix aestuarii
KEGG pathway eaj00051
Organism: Candidatus Electrothrix aestuarii (Prokaryotes > Bacteria > Thermodesulfobacteriota > Electrothrix)
The steps and any description are KEGG's general ones. This genome's genes are matched to them by orthology.
Only part of this genome's gene assignments is listed here.
Class: Metabolism > Carbohydrate metabolism

Reactions
- GDP-mannose => GDP-4-dehydro-6-deoxy-D-mannose. GDP-mannose <=> GDP-4-dehydro-6-deoxy-D-mannose + H2O (R00888, EC 4.2.1.47). Catalysed by GDPmannose 4,6-dehydratase: gmd (Q3M24_05455).
- D-Fructose => D-Fructose 6-phosphate. ATP + D-Fructose <=> ADP + D-Fructose 6-phosphate (R00760, EC 2.7.1.4). Catalysed by fructokinase: Q3M24_10650.
- D-Fructose 1,6-bisphosphate => D-Fructose 6-phosphate. D-Fructose 1,6-bisphosphate + H2O <=> D-Fructose 6-phosphate + Orthophosphate (R00762, EC 3.1.3.11). Catalysed by fructose-1,6-bisphosphatase I: fbp (Q3M24_23155).
- D-Glyceraldehyde 3-phosphate <=> Glycerone phosphate (R01015, EC 5.3.1.1). Catalysed by triosephosphate isomerase (TIM): tpiA (Q3M24_10165).
- D-Allose 6-phosphate <=> D-Allulose 6-phosphate (R09030, EC 5.3.1.6). Catalysed by ribose 5-phosphate isomerase B: rpiB (Q3M24_08290).
